Organism: Lactuca sativa
Source: MapMan bin assignment (PLAZA 5.0)

Genes assigned to this bin (7):
Lsat_1_v5_gn_3_15861, Lsat_1_v5_gn_5_50720, Lsat_1_v5_gn_7_4601, Lsat_1_v5_gn_5_50601, Lsat_1_v5_gn_5_1760, Lsat_1_v5_gn_8_129860, Lsat_1_v5_gn_6_67781

MapMan bin: Carbohydrate metabolism > starch metabolism > degradation > hydrolysis and phosphorolysis > amylase activities > beta amylase
Identifier: 3.2.3.3.1.2
Parent bin: Carbohydrate metabolism > starch metabolism > degradation > hydrolysis and phosphorolysis > amylase activities
